Tryptophan metabolism - Galendromus occidentalis (western predatory mite)
KEGG pathway goe00380
Organism: Galendromus occidentalis (western predatory mite) (Eukaryotes > Animals > other Arthropods > Chelicerates)
Projected from a reference pathway through KEGG orthologs, so not all of it need apply to this organism.
Class: Metabolism > Amino acid metabolism

Tryptophan metabolism, tryptophan => kynurenine => 2-aminomuconate (module M00038, complete in this genome)
1. L-Tryptophan => L-Formylkynurenine. L-Tryptophan + Oxygen <=> L-Formylkynurenine (R00678, EC 1.13.11.11). Catalysed by tryptophan 2,3-dioxygenase: v (100906640).
2. L-Formylkynurenine => L-Kynurenine. L-Formylkynurenine + H2O <=> Formate + L-Kynurenine (R01959, EC 3.5.1.9). Catalysed by arylformamidase: KFase (100898536).
3. L-Kynurenine => 3-Hydroxy-L-kynurenine. L-Kynurenine + Oxygen + NADPH + H+ <=> 3-Hydroxy-L-kynurenine + NADP+ + H2O (R01960, EC 1.14.13.9). Catalysed by kynurenine 3-monooxygenase: cn (100899019).
4. 3-Hydroxy-L-kynurenine => 3-Hydroxyanthranilate. 3-Hydroxy-L-kynurenine + H2O <=> 3-Hydroxyanthranilate + L-Alanine (R02668, EC 3.7.1.3). Catalysed by kynureninase: 100903094.
5. 3-Hydroxyanthranilate => 2-Amino-3-carboxymuconate semialdehyde. 3-Hydroxyanthranilate + Oxygen <=> 2-Amino-3-carboxymuconate semialdehyde (R02665, EC 1.13.11.6). Catalysed by 3-hydroxyanthranilate 3,4-dioxygenase: 100908954.
6. 2-Amino-3-carboxymuconate semialdehyde => 2-Aminomuconate semialdehyde. 2-Amino-3-carboxymuconate semialdehyde <=> 2-Aminomuconate semialdehyde + CO2 (R04323, EC 4.1.1.45). Catalysed by aminocarboxymuconate-semialdehyde decarboxylase: 100898297.
7. 2-Aminomuconate semialdehyde => 2-Aminomuconate. 2-Aminomuconate semialdehyde + NAD+ + H2O <=> 2-Aminomuconate + H+ + NADH (R03889, EC 1.2.1.32). Catalysed by aminomuconate-semialdehyde dehydrogenase: 100900273.

Further reactions
- L-Tryptophan => 5-Hydroxy-L-tryptophan. Tetrahydrobiopterin + L-Tryptophan + Oxygen <=> 5-Hydroxy-L-tryptophan + Dihydrobiopterin + H2O (R01814, EC 1.14.16.4). Catalysed by tryptophan 5-monooxygenase: 100909170.
- 3-Hydroxyanthranilate => Cinnavalininate. 2 3-Hydroxyanthranilate + 4 Oxygen <=> Cinnavalininate + 2 Superoxide + 2 Hydrogen peroxide + 2 H+ (R02670, EC 1.11.1.6). Catalysed by catalase: Cat (100908415).
- Indole-3-acetaldehyde => Indole-3-acetate. Indole-3-acetaldehyde + NAD+ + H2O <=> Indole-3-acetate + NADH + H+ (R02678, EC 1.2.1.3). Catalysed by aldehyde dehydrogenase (NAD+): 100903737, Aldh (100903844), 100908807; aldehyde dehydrogenase family 7 member A1: Aldh7A1 (100906867).
- L-Formylkynurenine => Formylanthranilate. L-Formylkynurenine + H2O <=> Formylanthranilate + L-Alanine (R03936, EC 3.7.1.3). Catalysed by kynureninase: 100903094.
- Formylanthranilate => Anthranilate. Formylanthranilate + H2O <=> Formate + Anthranilate (R00988, EC 3.5.1.9). Catalysed by arylformamidase: KFase.
- L-Kynurenine => Anthranilate. L-Kynurenine + H2O <=> Anthranilate + L-Alanine (R00987, EC 3.7.1.3). Catalysed by kynureninase: 100903094.
- L-Kynurenine => 4-(2-Aminophenyl)-2,4-dioxobutanoate. L-Kynurenine + 2-Oxoglutarate <=> 4-(2-Aminophenyl)-2,4-dioxobutanoate + L-Glutamate (R01956, EC 2.6.1.7). Catalysed by kynurenine---oxoglutarate transaminase / cysteine-S-conjugate beta-lyase / glutamine---phenylpyruvate transaminase: Kyat (100899183).
- 3-Hydroxy-L-kynurenine => 4-(2-Amino-3-hydroxyphenyl)-2,4-dioxobutanoate. 3-Hydroxy-L-kynurenine + 2-Oxoglutarate <=> 4-(2-Amino-3-hydroxyphenyl)-2,4-dioxobutanoate + L-Glutamate (R04171, EC 2.6.1.7). Catalysed by kynurenine---oxoglutarate transaminase / cysteine-S-conjugate beta-lyase / glutamine---phenylpyruvate transaminase: Kyat.
- 3-Hydroxykynurenamine => 4,8-Dihydroxyquinoline. 3-Hydroxykynurenamine + Oxygen <=> 4,8-Dihydroxyquinoline + Ammonia + Hydrogen peroxide (R04907, EC 1.4.3.4). Catalysed by monoamine oxidase: 100905224.
- 2-Oxoadipate => Glutaryl-CoA. 2-Oxoadipate + CoA + NAD+ <=> Glutaryl-CoA + CO2 + NADH + H+ (R01933, EC 1.2.1.-). Catalysed by dihydrolipoyl dehydrogenase: 100903386; 2-oxoglutarate dehydrogenase E2 component (dihydrolipoamide succinyltransferase): 100901105; 2-oxoadipate dehydrogenase E1 component: 100904881.
- Glutaryl-CoA => Crotonoyl-CoA. Glutaryl-CoA + Electron-transferring flavoprotein <=> Crotonoyl-CoA + Reduced electron-transferring flavoprotein + CO2 (R02488, EC 1.3.8.6). Catalysed by glutaryl-CoA dehydrogenase: 100898908.
- Crotonoyl-CoA => (S)-3-Hydroxybutanoyl-CoA. (S)-3-Hydroxybutanoyl-CoA <=> Crotonoyl-CoA + H2O (R03026, EC 4.2.1.17). Catalysed by enoyl-CoA hydratase: 100904203; enoyl-CoA hydratase / long-chain 3-hydroxyacyl-CoA dehydrogenase: 100900181.
- (S)-3-Hydroxybutanoyl-CoA => Acetoacetyl-CoA. (S)-3-Hydroxybutanoyl-CoA + NAD+ <=> Acetoacetyl-CoA + NADH + H+ (R01975, EC 1.1.1.35). Catalysed by 3-hydroxyacyl-CoA dehydrogenase: 100904952.
- Acetoacetyl-CoA => Acetyl-CoA. 2 Acetyl-CoA <=> CoA + Acetoacetyl-CoA (R00238, EC 2.3.1.9). Catalysed by acetyl-CoA C-acetyltransferase: Acat1 (100897794).
- 5-Hydroxy-N-formylkynurenine => 5-Hydroxykynurenine. 5-Hydroxy-N-formylkynurenine + H2O <=> 5-Hydroxykynurenine + Formate (R04911, EC 3.5.1.9). Catalysed by arylformamidase: KFase.
- 5-Hydroxykynurenamine => 4,6-Dihydroxyquinoline. 5-Hydroxykynurenamine + H2O + Oxygen <=> 4,6-Dihydroxyquinoline + Ammonia + Hydrogen peroxide + H2O (R04908, EC 1.4.3.4). Catalysed by monoamine oxidase: 100905224.
- Serotonin => 5-Hydroxyindoleacetaldehyde. Serotonin + H2O + Oxygen <=> 5-Hydroxyindoleacetaldehyde + Ammonia + Hydrogen peroxide (R02908, EC 1.4.3.4). Catalysed by monoamine oxidase: 100905224.
- 5-Hydroxyindoleacetaldehyde => 5-Hydroxyindoleacetate. 5-Hydroxyindoleacetaldehyde + NAD+ + H2O <=> 5-Hydroxyindoleacetate + H+ + NADH (R04903, EC 1.2.1.3). Catalysed by aldehyde dehydrogenase (NAD+): 100903737, Aldh, 100908807; aldehyde dehydrogenase family 7 member A1: Aldh7A1.
- Tryptamine => Indole-3-acetaldehyde. Tryptamine + H2O + Oxygen <=> Indole-3-acetaldehyde + Ammonia + Hydrogen peroxide (R02173, EC 1.4.3.4). Catalysed by monoamine oxidase: 100905224.

Modules complete in this genome
- Tryptophan metabolism, tryptophan => kynurenine => 2-aminomuconate (M00038)
- NAD biosynthesis, tryptophan => quinolinate => NAD (M00912)
